Metabolic network rhea_RHORT of Rhodospirillum rubrum (strain ATCC 11170 / ATH 1.1.1 / DSM 467 / LMG 4362 / NCIMB 8255 / S1): one group of reactions.

- peptide-methionine (S)-S-oxide reductase: [thioredoxin]-dithiol + L-methionyl-(S)-S-oxide-[protein] <=> [thioredoxin]-disulfide + L-methionyl-[protein] + H2O [generic compartment 1]. Genes: Rru_A2362
- peptide-methionine (S)-S-oxide reductase: [thioredoxin]-dithiol + L-methionine (S)-S-oxide <=> [thioredoxin]-disulfide + L-methionine + H2O [generic compartment 1]. Genes: Rru_A2362

Group: Oxidoreductases: acting on a sulfur group of donors (EC 1.8)
